# Amino acid metabolism > biosynthesis > shikimate family > tryptophan > tryptophan synthase heterodimer

Organism: Digitaria exilis
Source: MapMan bin assignment (PLAZA 5.0)

Amino acid metabolism > biosynthesis > shikimate family > tryptophan > tryptophan synthase heterodimer > subunit alpha (9):
Dexi2A01G0005050, Dexi2B01G0004490, Dexi9A01G0005200, Dexi9A01G0005220, Dexi9B01G0004940, Dexi9B01G0004960, Dexi9B01G0004980, Dexi9B01G0005010, DexiUA01G0009380

Amino acid metabolism > biosynthesis > shikimate family > tryptophan > tryptophan synthase heterodimer > subunit beta (2):
- Dexi6A01G0002930
- Dexi6B01G0002850

Identifier: 4.1.5.3.5
Parent bin: Amino acid metabolism > biosynthesis > shikimate family > tryptophan
Child terms with annotated genes: Amino acid metabolism > biosynthesis > shikimate family > tryptophan > tryptophan synthase heterodimer > subunit alpha (9); Amino acid metabolism > biosynthesis > shikimate family > tryptophan > tryptophan synthase heterodimer > subunit beta (2)
